Cysteine and methionine metabolism - Methanopyrus kandleri
KEGG pathway mka00270
Organism: Methanopyrus kandleri (Prokaryotes > Archaea > Methanobacteriota > Methanopyrus)
Genes are placed on KEGG's reference pathway by orthology. The organism may not use every step.
Class: Metabolism > Amino acid metabolism

Cysteine and methionine are sulfur-containing amino acids. Cysteine is synthesized from serine through different pathways in different organism groups. In bacteria and plants, cysteine is converted from serine (via acetylserine) by transfer of hydrogen sulfide. In animals, methionine-derived homocysteine is used as sulfur source and its condensation product with serine (cystathionine) is converted to cysteine. Cysteine is metabolized to pyruvate in multiple routes. Methionine is an essential amino acid, which animals cannot synthesize. In bacteria and plants, methionine is synthesized from aspartate. S-Adenosylmethionine (SAM), synthesized from methionine and ATP, is a methyl group donor in many important transfer reactions including DNA methylation for regulation of gene expression. SAM may also be used to regenerate methionine in the methionine salvage pathway.

Methionine biosynthesis, aspartate => homoserine => methionine (module M00017, partly present):
1. L-Aspartate => 4-Phospho-L-aspartate. ATP + L-Aspartate <=> ADP + 4-Phospho-L-aspartate (R00480, EC 2.7.2.4). Catalysed by aspartate kinase: lysC (MK0109).
2. 4-Phospho-L-aspartate => L-Aspartate 4-semialdehyde. L-Aspartate 4-semialdehyde + Orthophosphate + NADP+ <=> 4-Phospho-L-aspartate + NADPH + H+ (R02291, EC 1.2.1.11). Catalysed by aspartate-semialdehyde dehydrogenase: asd (MK1389).
3. L-Aspartate 4-semialdehyde <=> L-Homoserine. L-Homoserine + NAD+ <=> L-Aspartate 4-semialdehyde + NADH + H+ (R01773, EC 1.1.1.3). Catalysed by homoserine dehydrogenase: thrA (MK1554). Alternatively: L-Homoserine + NADP+ <=> L-Aspartate 4-semialdehyde + NADPH + H+ (R01775, EC 1.1.1.3). Catalysed by homoserine dehydrogenase: thrA.
4. L-Homoserine <=> O-Succinyl-L-homoserine. Reaction R01777. No gene is listed for this step.
5. O-Succinyl-L-homoserine => L-Cystathionine. Reaction R03260. No gene is listed for this step.
6. From the product of step 3: L-Homoserine => O-Phospho-L-homoserine. ATP + L-Homoserine <=> ADP + O-Phospho-L-homoserine (R01771, EC 2.7.1.39). Catalysed by homoserine kinase: thrB (MK0333).
7. O-Phospho-L-homoserine => L-Cystathionine. Reaction R13363. No gene is listed for this step.
8. L-Cystathionine => L-Homocysteine. Reaction R01286. No gene is listed for this step.
9. L-Homocysteine => L-Methionine. 5-Methyltetrahydropteroyltri-L-glutamate + L-Homocysteine <=> Tetrahydropteroyltri-L-glutamate + L-Methionine (R04405, EC 2.1.1.14). Catalysed by 5-methyltetrahydropteroyltriglutamate--homocysteine methyltransferase: metE (MK0667).

Methionine degradation (module M00035, partly present):
1. L-Methionine => S-Adenosyl-L-methionine. Orthophosphate + Diphosphate + S-Adenosyl-L-methionine <=> ATP + L-Methionine + H2O (R00177, EC 2.5.1.6). Catalysed by S-adenosylmethionine synthetase: MK1508.
2. S-Adenosyl-L-methionine => S-Adenosyl-L-homocysteine. S-Adenosyl-L-methionine + DNA cytosine <=> S-Adenosyl-L-homocysteine + 5-Methylcytosine in DNA (R04858, EC 2.1.1.37). Catalysed by DNA (cytosine-5)-methyltransferase 1: dcm (MK1520).
3. S-Adenosyl-L-homocysteine => L-Homocysteine. Reaction R00192. No gene is listed for this step.
4. L-Serine + L-Homocysteine => L-Cystathionine. Reaction R01290. No gene is listed for this step.

Further reactions:
* S-Adenosylmethioninamine => 5'-Methylthioadenosine. S-Adenosylmethioninamine + Putrescine <=> 5'-Methylthioadenosine + Spermidine (R01920, EC 2.5.1.16). Catalysed by spermidine synthase: speE (MK0961).
* S-Methyl-5-thio-D-ribose 1-phosphate <=> S-Methyl-5-thio-D-ribulose 1-phosphate (R04420, EC 5.3.1.23). Catalysed by methylthioribose-1-phosphate isomerase: gcn3 (MK0335).
* 5'-Methylthioadenosine => 5'-S-Methyl-5'-thioinosine. 5'-Methylthioadenosine + H2O <=> 5'-S-Methyl-5'-thioinosine + Ammonia (R09660, EC 3.5.4.31). Catalysed by 5-methylthioadenosine/S-adenosylhomocysteine deaminase: MK0366.
* 5'-S-Methyl-5'-thioinosine => S-Methyl-5-thio-D-ribose 1-phosphate. 5'-S-Methyl-5'-thioinosine + Orthophosphate <=> Hypoxanthine + S-Methyl-5-thio-D-ribose 1-phosphate (R09668, EC 2.4.2.44). Catalysed by 5'-methylthioinosine phosphorylase: pnp (MK0021).
* L-Aspartate 4-semialdehyde => L-Homocysteine. Hydrogen sulfide + L-Aspartate 4-semialdehyde + 2 Reduced ferredoxin + 2 H+ <=> L-Homocysteine + H2O + 2 Oxidized ferredoxin (R12505, EC 2.8.1.16). Catalysed by L-aspartate semialdehyde sulfurtransferase: MK0907; L-aspartate semialdehyde sulfurtransferase ferredoxin: MK0903.
* L-Homocysteine => S-Inosyl-L-homocysteine. S-Inosyl-L-homocysteine + H2O <=> Inosine + L-Homocysteine (R12588, EC 3.13.1.9). Catalysed by S-inosyl-L-homocysteine hydrolase: MK0368.
* S-Inosyl-L-homocysteine => S-Adenosyl-L-homocysteine. S-Adenosyl-L-homocysteine + H2O <=> S-Inosyl-L-homocysteine + Ammonia (R00193, EC 3.5.4.28). Catalysed by 5-methylthioadenosine/S-adenosylhomocysteine deaminase: MK0366.
* 2-Oxobutanoate <=> (S)-2-Aminobutanoate. (S)-2-Aminobutanoate + 2-Oxoglutarate <=> 2-Oxobutanoate + L-Glutamate (R10991, EC 2.6.1.42). Catalysed by branched-chain amino acid aminotransferase: ilvE (MK1627).
* 3-Phosphonooxypyruvate <=> 3-Phospho-D-glycerate. 3-Phospho-D-glycerate + NAD+ <=> 3-Phosphonooxypyruvate + NADH + H+ (R01513, EC 1.1.1.95). Catalysed by D-3-phosphoglycerate dehydrogenase / 2-oxoglutarate reductase: MK0297, MK0319, serA (MK0320).
* (2R)-3-Sulfolactate <=> 3-Sulfopyruvate. (2R)-3-Sulfolactate + NAD+ <=> 3-Sulfopyruvate + NADH + H+ (R07136, EC 1.1.1.37). Catalysed by malate dehydrogenase: mdh (MK1069).

Compounds on the reference map, across all species:
S-Adenosyl-L-methionine; S-Adenosyl-L-homocysteine; Pyruvate; L-Alanine; L-Aspartate; Glutathione; Sulfate; L-Serine; L-Methionine; Sulfite; L-Cysteine; 2-Oxobutanoate; L-Homocysteine; 5'-Methylthioadenosine; 3-Phospho-D-glycerate; L-Homoserine; Hydrogen sulfide; Methanethiol; L-Aspartate 4-semialdehyde; L-Cystine; L-Cysteate; 3-Sulfino-L-alanine; D-Cysteine; Mercaptopyruvate; O-Acetyl-L-serine; O-Phospho-L-serine; O-Acetyl-L-homoserine; O-Succinyl-L-homoserine; S-Adenosylmethioninamine; 4-Methylthio-2-oxobutanoic acid; 1-Aminocyclopropane-1-carboxylate; L-Homocystine; Thiocysteine; Dehydroalanine; L-Cystathionine; (S)-2-Aminobutanoate; L-Methionine S-oxide; 4-Phospho-L-aspartate; 5-Methylthio-D-ribose; N-Formylmethionine; 3-Phosphonooxypyruvate; S-Inosyl-L-homocysteine; S-Ribosyl-L-homocysteine; S-Methyl-5-thio-D-ribose 1-phosphate; S-Methyl-5-thio-D-ribulose 1-phosphate; Nicotianamine; Aminoacyl-L-methionine; S-Glutathionyl-L-cysteine; 3-Sulfinylpyruvate; 3-Sulfopyruvate; 3-Mercaptolactate; S-Sulfo-L-cysteine; Ethylene; 3-(Methylthio)propanoate; Sulfur dioxide; 1-Deoxy-D-xylulose 5-phosphate; HSO3-; (S)-3-Sulfolactate; (2R)-3-Sulfolactate; 1,2-Dihydroxy-5-(methylthio)pent-1-en-3-one; 2,3-Diketo-5-methylthiopentyl-1-phosphate; 2-Hydroxy-3-keto-5-methylthiopentenyl-1-phosphate; N-Acyl-L-homoserine lactone; 5'-S-Methyl-5'-thioinosine; gamma-L-Glutamyl-L-2-aminobutyrate; Ophthalmate; S-Methyl-1-thio-D-xylulose 5-phosphate

Related pathways:
* Glycolysis / Gluconeogenesis; Alanine, aspartate and glutamate metabolism; Glycine, serine and threonine metabolism; Valine, leucine and isoleucine biosynthesis; Glutathione metabolism; Pyruvate metabolism; Propanoate metabolism; Pantothenate and CoA biosynthesis; Terpenoid backbone biosynthesis; Sulfur metabolism
